KBase model GCF_000306725.1, a genome-scale metabolic model of Methanolobus psychrophilus R15: subsystems with one or two reactions
The model file names no subsystems; reactions are grouped by the subsystem or pathway that their identifiers have in BiGG, VMH, KEGG or MetaCyc, so a group may be only a fragment of its pathway.

Phenylalanine metabolism
1. 2-phenylacetamide amidohydrolase (rxn01843_c0), EC 3.5.1.4
   H2O + H+ + 2-Phenylacetamide <-> NH3 + PACT  (cytosol)
   Genes: MPSY_RS05575
2. L-Phenylalanine:2-oxoglutarate aminotransferase (rxn00493_c0), EC 2.6.1.1, 2.6.1.5, 2.6.1.57
   2-Oxoglutarate + L-Phenylalanine <-> L-Glutamate + Phenylpyruvate  (cytosol)
   Genes: MPSY_RS10860

(aminomethyl)phosphonate degradation
1. diphosphate phosphohydrolase (rxn00001_c0), EC 3.6.1.1
   H2O + PPi -> 2 Phosphate + H+  (cytosol)
   Genes: MPSY_RS03615 and MPSY_RS05935

Transport, extracellular
1. Na+/Proline-L symporter (rxn05221_c0)
   L-Proline [extracellular space] + Na+ [extracellular space] <-> L-Proline [cytosol] + Na+ [cytosol]
   Genes: MPSY_RS02075 and MPSY_RS02090
2. calcium transport in/out via proton antiporter (rxn05514_c0), EC 2.A.19.-.-
   Ca2+ [extracellular space] + H+ [cytosol] -> Ca2+ [cytosol] + H+ [extracellular space]

Cysteine Metabolism
1. O3-acetyl-L-serine:thiosulfate 2-amino-2-carboxyethyltransferase (reducing, L-cysteine-forming) (rxn05733_c0), EC 2.5.1.47, 2.5.1.49
   H2S2O3 + O-Acetyl-L-serine + trdrd -> Acetate + H+ + Sulfite + L-Cysteine + trdox  (cytosol)
   Genes: MPSY_RS08145

Glycerolipid metabolism
1. glycerol:NAD+ 2-oxidoreductase (rxn00762_c0), EC 1.1.1.6
   NAD + Glycerol <-> NADH + H+ + Glycerone  (cytosol)
   Genes: MPSY_RS05640 and MPSY_RS05610

Oxidative Phosphorylation
1. NADH dehydrogenase (menaquinone-8 & 0 protons) (rxn08971_c0), EC 1.6.5.3
   NADH + H+ + Menaquinone 8 -> NAD + Menaquinol 8  (cytosol)
   Genes: MPSY_RS00995
2. quinone reductase (rxn08976_c0), EC 1.6.5.2, 1.6.5.3
   NADH + H+ + 2-Demethylmenaquinone 8 -> NAD + 2-Demethylmenaquinol 8  (cytosol)
   Genes: MPSY_RS00995

Purine and Pyrimidine Biosynthesis
1. dihydroorotic acid (menaquinone-8) (rxn08336_c0), EC 1.3.3.1
   S-Dihydroorotate + Menaquinone 8 -> Orotate + Menaquinol 8  (cytosol)
   Genes: MPSY_RS11585 and MPSY_RS11580

Peptidoglycan Metabolism
1. Undecaprenyl-diphospho-N-acetylmuramoyl-(N-acetylglucosamine)- (rxn03406_c0), EC 6.3.1.2
   ATP + NH3 + Undecaprenyl-diphospho-N-acetylmuramoyl-(N-acetylglucosamine)-L-alanyl-D-glutamyl-L-lysyl-D-alanyl-D-alanine -> ADP + Phosphate + H+ + Undecaprenyl-diphospho-N-acetylmuramoyl-(N-acetylglucosamine)-L-alanyl-D-glutaminyl-L-lysyl-D-alanyl-D-alanine  (cytosol)
   Genes: MPSY_RS06375 and MPSY_RS06405

Aminobenzoate degradation
1. Acylamide aminohydrolase (rxn03869_c0), EC 3.5.1.4
   H2O + Benzamide -> NH3 + Benzoate  (cytosol)
   Genes: MPSY_RS05575

Synthesis and degradation of ketone bodies
1. acetyl-CoA:acetoacetyl-CoA C-acetyltransferase (thioester-hydrolysing, carboxymethyl-forming) (rxn01454_c0), EC 2.3.3.10, 4.1.3.5
   H2O + Acetyl-CoA + Acetoacetyl-CoA -> CoA + H+ + HMG-CoA  (cytosol)
   Genes: MPSY_RS07680

superpathway of chorismate metabolism
1. GTP 7,8-8,9-dihydrolase (rxn00299_c0), EC 3.5.4.16
   H2O + GTP -> Formate + H+ + 7,8-Dihydroneopterin 3'-triphosphate  (cytosol)
   Genes: MPSY_RS06450
2. 1,4-dihydroxy-2-naphthoate octaprenyltransferase (rxn08333_c0), EC 2.5.1.74
   1-4-Dihydroxy-2-naphthoate + Farnesylfarnesylgeraniol -> CO2 + PPi + 2-Demethylmenaquinol 8  (cytosol)

Lysine degradation
1. 6-Amino-2-oxohexanoate cyclation (rxn02916_c0)
   2-Oxo-6-aminocaproate -> H2O + H+ + delta1-Piperideine-2-carboxylate  (cytosol)
2. L-Lysine 2,3-aminomutase (rxn00321_c0), EC 5.4.3.2
   L-Lysine <-> L-beta-Lysine  (cytosol)
   Genes: MPSY_RS08965

Oxidoreduction of electron transfer metabolites
1. NADH dehydrogenase (ubiquinone-8 & 3.5 protons) (rxn10122_c0), EC 1.6.5.3
   NADH [cytosol] + 4.5 H+ [cytosol] + Ubiquinone-8 [cytosol] <-> NAD [cytosol] + 3.5 H+ [extracellular space] + Ubiquinol-8 [cytosol]
   Genes: MPSY_RS12015 and MPSY_RS11990 and MPSY_RS12030 and MPSY_RS11980 and MPSY_RS11995 and MPSY_RS12020 and MPSY_RS12005 and MPSY_RS12025

Starch and sucrose metabolism
1. beta-D-Glucose 1-phosphate 1,6-phosphomutase (rxn01967_c0), EC 5.4.2.6
   beta-D-Glucose 1-phosphate <-> beta-D-Glucose 6-phosphate  (cytosol)
   Genes: MPSY_RS14805 and MPSY_RS13455 and MPSY_RS10035 and MPSY_RS01140
2. alpha,alpha-Trehalose-6-phosphate phosphoglucohydrolase (rxn00606_c0), EC 3.2.1.122, 3.2.1.93
   D-Glucose + D-glucose-6-phosphate -> H2O + Trehalose 6-phosphate  (cytosol)

rubber biosynthesis
1. Farnesyl diphosphate:Isopentenyl diphosphate farnesyl cistransferase (rxn03843_c0), EC 2.5.1.-
   Isopentenyldiphosphate + Farnesyldiphosphate -> PPi + H+ + trans,trans,cis-Geranylgeranyl diphosphate  (cytosol)
   Genes: MPSY_RS09130

Carbon fixation in photosynthetic organisms
1. 3-phospho-D-glycerate carboxy-lyase (dimerizing; D-ribulose-1,5-bisphosphate-forming) (rxn00018_c0), EC 4.1.1.39
   H2O + CO2 + D-Ribulose 1,5-bisphosphate <-> 2 H+ + 2 3-Phosphoglycerate  (cytosol)
   Genes: MPSY_RS01525
2. D-fructose-6-phosphate D-erythrose-4-phosphate-lyase (adding phosphate; acetyl-phosphate-forming) (rxn00548_c0), EC 4.1.2.22
   Phosphate + D-fructose-6-phosphate -> H2O + Acetylphosphate + D-Erythrose4-phosphate  (cytosol)

Glutathione metabolism
1. L-cysteinylglycine dipeptidase (rxn00650_c0), EC 3.4.11.1, 3.4.11.2, 3.4.11.23
   H2O + Cys-Gly <-> Glycine + L-Cysteine  (cytosol)
   Genes: MPSY_RS08915 or MPSY_RS14385 or MPSY_RS02050
2. glutathione gamma-glutamylaminopeptidase (rxn00350_c0), EC 2.3.2.2, 3.4.19.13
   L-Glutamate + Cys-Gly -> H2O + GSH  (cytosol)

adenosylcobalamin biosynthesis II (aerobic)
1. S-adenosyl-L-methionine:uroporphyrinogen-III C-methyltransferase (rxn05005_c0), EC 2.1.1.107
   S-Adenosyl-L-methionine + UroporphyrinogenIII <-> S-Adenosyl-homocysteine + H+ + Precorrin 1  (cytosol)
   Genes: MPSY_RS12660
2. S-adenosyl-L-methionine:precorrin-1 C-methyltransferase (rxn05006_c0), EC 2.1.1.107
   S-Adenosyl-L-methionine + Precorrin 1 <-> S-Adenosyl-homocysteine + Precorrin 2  (cytosol)
   Genes: MPSY_RS12660

Butanoate metabolism
1. Acetoacetate:CoA ligase (AMP-forming) (rxn00988_c0), EC 6.2.1.16
   ATP + CoA + Acetoacetate -> PPi + AMP + H+ + Acetoacetyl-CoA  (cytosol)
   Genes: MPSY_RS00305

aerobic respiration I (cytochrome c)
1. dihydronicotinamide adenine dinucleotide-coenzyme Q reductase (rxn08975_c0), EC 1.6.5.2, 1.6.5.3, 1.6.5.9
   NADH + H+ + Ubiquinone-8 -> NAD + Ubiquinol-8  (cytosol)
   Genes: MPSY_RS00995

Benzoate degradation
1. 4-Carboxymuconolactone carboxy-lyase (rxn02483_c0), EC 4.1.1.44
   H+ + 4-Carboxymuconolactone -> CO2 + 3-oxoadipate-enol-lactone  (cytosol)
   Genes: MPSY_RS04385 and MPSY_RS07300

Fatty acid elongation
1. butanoyl-CoA:acetyl-CoA C-butanoyltransferase (rxn00874_c0), EC 2.3.1.16, 2.3.1.9
   Acetyl-CoA + Butyryl-CoA <-> CoA + 3-Oxohexanoyl-CoA  (cytosol)
   Genes: MPSY_RS07685

long-chain fatty acid activation
1. acyl-coenzyme A ligase (rxn09449_c0), EC 6.2.1.3
   ATP + CoA + ocdca <-> PPi + AMP + H+ + strcoa  (cytosol)
   Genes: MPSY_RS00305
2. acyl-coenzyme A ligase (rxn05736_c0), EC 6.2.1.3
   ATP + CoA + Myristic acid -> PPi + AMP + H+ + Myristoyl-CoA  (cytosol)
   Genes: MPSY_RS00305

Central Metabolism
1. 2-oxoglutarate synthase (rev) (rxn05939_c0), EC 1.2.7.3
   CO2 + H+ + Succinyl-CoA + Reducedferredoxin <-> CoA + 2-Oxoglutarate + Oxidizedferredoxin  (cytosol)
   Genes: MPSY_RS12955 or MPSY_RS12960

Channel-type facilitator
1. potassium transport out via proton antiport (rxn05596_c0), EC 2.A.37.-.-
   H+ [extracellular space] + K+ [cytosol] <-> H+ [cytosol] + K+ [extracellular space]
   Genes: (MPSY_RS11910 and MPSY_RS03175) or MPSY_RS11905

Styrene degradation
1. AMID5 (rxn03839_c0), EC 3.5.1.4
   H2O + Acrylamide -> NH3 + Acrylate  (cytosol)
   Genes: MPSY_RS05575

Nucleotide Metabolism
1. adenylate kinase (Inorganic triphosphate) (rxn10052_c0)
   AMP + Triphosphate <-> ADP + PPi  (cytosol)
   Genes: MPSY_RS05225

arsenic detoxification (mammals)
1. arsenite transporter via uniport (rxn05507_c0)
   Arsenite [cytosol] <-> Arsenite [extracellular space]
   Genes: MPSY_RS12395

superpathway of histidine, purine, and pyrimidine biosynthesis
1. (S)-dihydroorotate:quinone oxidoreductase (rxn08335_c0), EC 1.3.3.1, 1.3.5.2
   S-Dihydroorotate + Ubiquinone-8 -> Orotate + Ubiquinol-8  (cytosol)
   Genes: MPSY_RS11585 and MPSY_RS11580

Transport, Outer Membrane Porin
1. Potassium uptake (rxn05206_c0), EC 1.A.1.-.-
   K+ [extracellular space] <-> K+ [cytosol]
   Genes: MPSY_RS09985 and MPSY_RS09925

Tryptophan metabolism
1. Indole-3-acetamide amidohydrolase (rxn02222_c0), EC 3.5.1.4
   H2O + Indole-3-acetamide -> NH3 + Indoleacetate  (cytosol)
   Genes: MPSY_RS05575

Fatty acid activation
1. fatty-acid--CoA ligase (octadecenoate) (rxn09448_c0)
   ATP + CoA + octadecenoate <-> PPi + AMP + Octadecenoyl-CoA  (cytosol)
   Genes: MPSY_RS00305

mixed acid fermentation
1. Formate-hydrogen lyase (rxn08518_c0)
   Formate + H+ -> CO2 + H2  (cytosol)

Cofactor Metabolism
1. 2-succinyl-6-hydroxy-2,4-cyclohexadiene-1-carboxylate synthase (rxn10626_c0)
   4-Oxobutanoate + Isochorismate -> Pyruvate + SHCHC  (cytosol)

Lipid A-core biosynthesis (E. coli K-12)
1. heptosyltransferase I (LPS core synthesis) (rxn08710_c0), EC 2.4.-.-
   3 H+ + kdo2-lipid a + ADP-L-glycero-D-manno-heptose -> ADP + heptosyl-kdo2-lipidA  (cytosol)
2. heptosyltransferase II (LPS core synthesis) (rxn08711_c0), EC 2.-.-.-
   ADP-L-glycero-D-manno-heptose + heptosyl-kdo2-lipidA -> ADP + heptosyl-heptosyl-kdo2-lipidA  (cytosol)

Citric Acid Cycle
1. fumarate reductase (rxn08528_c0), EC 1.3.99.1
   Fumarate + 2-Demethylmenaquinol 8 -> Succinate + 2-Demethylmenaquinone 8  (cytosol)

superpathway of (Kdo)2-lipid A biosynthesis
1. D-arabinose-5-phosphate aldose-ketose-isomerase (rxn01117_c0), EC 5.3.1.13
   D-Ribulose5-phosphate -> D-Arabinose5-phosphate  (cytosol)

hydrogen oxidation II (aerobic, NAD)
1. Hydrogen:NAD+ oxidoreductase (rxn05887_c0), EC 1.12.1.2, 1.12.1.5
   NADH + H+ -> NAD + H2  (cytosol)

L-lysine biosynthesis I
1. L-Aspartate-4-semialdehyde hydro-lyase (adding pyruvate and cyclizing) (rxn01644_c0), EC 4.2.1.52
   Pyruvate + L-Aspartate4-semialdehyde -> 2 H2O + H+ + Dihydrodipicolinate  (cytosol)

Teichoic acid biosynthesis
1. trans-hexaprenyltranstransferase (rxn03891_c0), EC 2.5.1.-, 2.5.1.30
   Isopentenyldiphosphate + all-trans-Hexaprenyl diphosphate -> PPi + H+ + all-trans-Heptaprenyl diphosphate  (cytosol)

Sulfur metabolism
1. L-homocysteine hydrogen-sulfide-lyase (deaminating; 2-oxobutanoate-forming) (rxn00949_c0), EC 4.4.1.2
   H2O + Homocysteine -> NH3 + H+ + 2-Oxobutyrate + H2S  (cytosol)
2. Sulfite:ferricytochrome-c oxidoreductase (rxn00378_c0), EC 1.8.2.1
   Sulfate + 3 H+ + 2 Cytochrome c2+ -> H2O + Sulfite + 2 Cytochrome c3+  (cytosol)

L-isoleucine degradation I
1. (S)-3-methyl-2-oxopentanoate:NAD+ 2-oxidoreductase (CoA-methylbutanoylating) (rxn02269_c0), EC 1.2.1.-, 1.2.1.25
   NAD + CoA + 3MOP -> NADH + CO2 + 2-Methylbutyryl-CoA  (cytosol)

superpathway of phospholipid biosynthesis I (bacteria)
1. acyl-CoA:sn-glycerol-3-phosphate 1-O-acyltransferase (rxn10204_c0), EC 2.3.1.15
   Glycerol-3-phosphate + strcoa -> CoA + 1-octadecanoyl-sn-glycerol 3-phosphate  (cytosol)

D-Alanine metabolism
1. alanine racemase (rxn00283_c0), EC 5.1.1.1
   L-Alanine -> D-Alanine  (cytosol)
2. D-AlanineD-Alanine ligase (ADP-forming) (rxn00851_c0), EC 6.3.2.4
   ATP + 2 D-Alanine -> ADP + Phosphate + H+ + Ala-Ala  (cytosol)

Fatty Acid Metabolism
1. stearoyl-CoA desaturase (n-C18:0CoA -> n-C18:1CoA) (rxn09458_c0)
   2 H2O + NADP + Octadecenoyl-CoA -> NADPH + O2 + 2 H+ + strcoa  (cytosol)

Valine, leucine, and isoleucine metabolism
1. 3-isopropylmalate dehydrogenase (rxn13022_c0)
   NAD + 2-Isopropylmalate -> NADH + CO2 + 4MOP  (cytosol)

trehalose biosynthesis I
1. UDPglucose:D-glucose-6-phosphate 1-alpha-D-glucosyltransferase (rxn00605_c0), EC 2.4.1.15
   UDP + Trehalose 6-phosphate -> UDP-glucose + D-glucose-6-phosphate  (cytosol)

Toluene degradation
1. 4-Hydroxybenzaldehyde:NADP+ oxidoreductase (rxn00958_c0), EC 1.2.1.7
   H2O + NADP + p-Hydroxybenzaldehyde -> NADPH + 2 H+ + 4-Hydroxybenzoate  (cytosol)

1,3-propanediol biosynthesis (engineered)
1. D-glucose transport in via proton symport (rxn05573_c0)
   D-Glucose [extracellular space] + H+ [extracellular space] -> D-Glucose [cytosol] + H+ [cytosol]

Cell Envelope Biosynthesis
1. fatty-acyl-ACP hydrolase (rxn08435_c0), EC 3.1.2.14
   ACP + tetradecenoate -> H2O + Tetradecenoyl-ACP  (cytosol)

L-leucine degradation I
1. 4-methyl-2-oxopentanoate:NAD+ oxidoreductase (CoA-mehtylpropanoylating) (rxn01207_c0), EC 1.2.1.25
   NAD + CoA + 4MOP -> NADH + CO2 + Isovaleryl-CoA  (cytosol)

Fatty acid synthesis
1. Fatty acid biosynthesis (n-C18:0) (rxn10954_c0)
   8 H2O + 16 NADP + 7 CO2 + 7 ACP + Octadecanoyl-ACP -> 16 NADPH + 15 H+ + Acetoacetyl-ACP + 7 Malonyl-acyl-carrierprotein-  (cytosol)

UTP and CTP dephosphorylation II
1. ATP diphosphohydrolase (phosphate-forming) (rxn13414_c0), EC 3.6.1.5
   2 Phosphate + 3 H+ + UMP -> 2 H2O + UTP  (cytosol)

Threonine and Lysine Metabolism
1. diaminopimelate dehydrogenase (rxn10484_c0)
   NADPH + NH3 + 2 H+ + tetrahydrodipicolinate -> NADP + meso-2,6-Diaminopimelate  (cytosol)

formaldehyde assimilation I (serine pathway)
1. formaldehyde thf binding (rxn12217_c0)
   Formaldehyde + Tetrahydrofolate -> H2O + 5-10-Methylenetetrahydrofolate  (cytosol)